Protein homeostasis > ubiquitin-proteasome system > ubiquitin-fold protein deconjugation > RUB deconjugation > deneddylase activities > hydrolase (UCH1/2)
Micromonas commoda, MapMan bin assignment (PLAZA 5.0)

Identifier: 19.2.3.3.2.1
Parent bin: Protein homeostasis > ubiquitin-proteasome system > ubiquitin-fold protein deconjugation > RUB deconjugation > deneddylase activities

Genes assigned to this bin (1):
- MCO05G543
